Beta-alanine metabolism in Curvibacter gracilis ATCC BAA 807
Subsystem of AGORA2 Curvibacter gracilis ATCC BAA 807, a genome-scale metabolic model of Curvibacter gracilis ATCC BAA 807, version 2.01. It holds 4 reactions and 10 genes.

1. Aminobutyraldehyde Dehydrogenase (ABUTD), EC 1.2.1.-, 1.2.1.19, 1.2.1.3
   4-Aminobutanal + H2O + NAD+ → 4-Aminobutanoate + 2 H+ + NADH  (cytosol)
   Genes: L880_RS0121815 or L880_RS0121570 or L880_RS0129420 or L880_RS0103380 or L880_RS0130000 or L880_RS0130625 or L880_RS0113455 or L880_RS0124660 or L880_RS0113280

2. 4-Aminobutyraldehyde:nad[c]+ oxidoreductase (ABUTR), EC 1.2.1.3
   4-Aminobutanal + H2O + NADP+ ⇌ 4-Aminobutanoate + 2 H+ + NADPH  (cytosol)
   Genes: L880_RS0103380 or L880_RS0130000 or L880_RS0121815 or L880_RS0121570 or L880_RS0129420 or L880_RS0113280 or L880_RS0130625 or L880_RS0113455 or L880_RS0124660

3. Beta-Aminopropion Aldehyde:NAD+ Oxidoreductase (BAMPPALDOX)
   beta-Aminopropion aldehyde + H2O + NAD+ → beta-alanine + 2 H+ + NADH  (cytosol)
   Genes: L880_RS0121570 or L880_RS0129420 or L880_RS0121815 or L880_RS0103380 or L880_RS0130000 or L880_RS0113455 or L880_RS0124660 or L880_RS0130625 or L880_RS0113280

4. B-alanine-pyruvate aminotransferase (APATr), EC 2.6.1.18
   beta-alanine + Pyruvate ⇌ L-alanine + 3-oxopropanoate  (cytosol)
   Genes: L880_RS0111740

Genes: L880_RS0121815, L880_RS0121570, L880_RS0129420, L880_RS0103380, L880_RS0130000, L880_RS0130625, L880_RS0113455, L880_RS0124660, L880_RS0113280, L880_RS0111740